RNA processing > RNA 3'-end processing > mRNA polyadenylation > Cleavage and Polyadenylation Specificity Factor (CPSF) complex > component Pfs2/FY
Pisum sativum, MapMan bin assignment (PLAZA 5.0)

Identifier: 16.3.1.2.7
Parent bin: RNA processing > RNA 3'-end processing > mRNA polyadenylation > Cleavage and Polyadenylation Specificity Factor (CPSF) complex

Genes assigned to this bin (1):
- Psat4g192120
